Cholesterol biosynthesis 1 (Bloch pathway) in Haemonchus contortus
Subsystem of Haecon_GEMv03_fromWorm (haecon-GEM), a genome-scale metabolic model of Haemonchus contortus. It holds 13 reactions and 7 genes.

1. (R)-Mevalonate:NADP+ oxidoreductase (CoA acylating) (MAR01440), EC 1.1.1.34
   2 H+ + HMG-CoA + 2 NADPH -> (R)-mevalonate + CoA + 2 NADP+  (cytosol)
   Genes: V3C99_011395
   Evidence: PMID 10698924, 11108725, 12454262, 3745272, 3883347

2. ATP:(R)-mevalonate 5-phosphotransferase (MAR01445), EC 2.7.1.36
   (R)-mevalonate + ATP -> (R)-5-phosphomevalonate + ADP + H+  (cytosol)
   Genes: V3C99_001163
   Evidence: PMID 1377680, 14730012, 11108725, 11111075, 12121718, 17180682, 7904598

3. ATP:(R)-5-phosphomevalonate phosphotransferase (MAR01448), EC 2.7.4.2
   (R)-5-diphosphomevalonate + ADP <-> (R)-5-phosphomevalonate + ATP  (cytosol)
   Genes: V3C99_016290
   Evidence: PMID 16519518, 14729858, 10191291, 11108725, 12121718, 17180682, 8663599

4. isopentenyl-diphosphate Delta3-Delta2-isomerase (MAR01454), EC 5.3.3.2
   isopentenyl-pPP -> dimethylallyl-PP  (cytosol)
   Genes: V3C99_001032
   Evidence: PMID 8806705, 11108725, 12121718, 17180682

5. 4,4-dimethyl-5a-cholesta-8,24-dien-3b-ol:NADP+ D14-oxidoreductase (MAR01484), EC 1.3.1.70
   4,4-dimethyl-5alpha-cholesta-8,14,24-trien-3beta-ol + H+ + NADPH -> 14-demethyllanosterol + NADP+  (cytosol)
   Genes: V3C99_016670
   Evidence: PMID 16784888, 11969204, 7946524

6. 14-demethyllanosterol,ferrocytochrome-b5:oxygen oxidoreductase (hydroxylating) (MAR01490), EC 1.14.13.72
   14-demethyllanosterol + H+ + NADPH + O2 -> 4alpha-hydroxymethyl-4beta-methyl-5alpha-cholesta-8,24-dien-3beta-ol + H2O + NADP+  (cytosol)
   Genes: V3C99_008506

7. MAR01493, EC 1.14.13.72
   4alpha-hydroxymethyl-4beta-methyl-5alpha-cholesta-8,24-dien-3beta-ol + H+ + NADPH + O2 -> 4alpha-formyl-4beta-methyl-5alpha-cholesta-8,24-dien-3beta-ol + 2 H2O + NADP+  (cytosol)
   Genes: V3C99_008506

8. MAR01494, EC 1.14.13.72
   4alpha-formyl-4beta-methyl-5alpha-cholesta-8,24-dien-3beta-ol + H+ + NADPH + O2 -> 4alpha-carboxy-4beta-methyl-5alpha-cholesta-8,24-dien-3beta-ol + H2O + NADP+  (cytosol)
   Genes: V3C99_008506

9. MAR01502, EC 1.14.13.72
   4alpha-methylzymosterol + H+ + NADPH + O2 -> 4alpha-hydroxymethyl-5alpha-cholesta-8,24-dien-3beta-ol + H2O + NADP+  (cytosol)
   Genes: V3C99_008506

10. MAR01503, EC 1.14.13.72
   4alpha-hydroxymethyl-5alpha-cholesta-8,24-dien-3beta-ol + H+ + NADPH + O2 -> 4alpha-formyl-5alpha-cholesta-8,24-dien-3beta-ol + 2 H2O + NADP+  (cytosol)
   Genes: V3C99_008506

11. MAR01504, EC 1.14.13.72
   4alpha-formyl-5alpha-cholesta-8,24-dien-3beta-ol + H+ + NADPH + O2 -> 4alpha-carboxy-5alpha-cholesta-8,24-dien-3beta-ol + H2O + NADP+  (cytosol)
   Genes: V3C99_008506

12. MAR01519, EC 1.3.1.21
   7-dehydrodesmosterol + H+ + NADPH -> desmosterol + NADP+  (cytosol)
   Genes: V3C99_016670
   Evidence: PMID 9465114, 15670717, 11111101

13. cholesterol:NADP+ Delta24-oxidoreductase (MAR01526), EC 1.3.1.72
   desmosterol + H+ + NADPH -> cholesterol + NADP+  (cytosol)
   Genes: V3C99_011012
   Evidence: PMID 11519011, 15670717, 7946524, 9465114